Organism: Triticum aestivum

Inferred computationally, by protein orthology, from the curated rice pathway; names of forms and residue numbers follow that pathway's proteins.

Steps:

Step 1: pyruvate + CoA-SH + NAD+ => acetyl-CoA + CO2 + NADH + H+
Reaction: PYR + CoA-SH + NAD+ => Ac-CoA + CO2 + NADH + H+
Location: mitochondrial matrix
Catalysed by: PDH complex, obsolete pyruvate dehydrogenase activity
Where:
  PYR = pyruvate
  CoA-SH = coenzyme A(4-)
  Ac-CoA = acetyl-CoA(4-)
  PDH complex = complex of 12 LPD E3:FAD complex, 20 PDH E1 heterotetramer, 20 PDH E2 trimer
  LPD E3:FAD complex = complex of FAD, Homologues of LPDE3-1 (LOC_OS01G22520.1)
  Homologues of LPDE3-1 (LOC_OS01G22520.1) = any of LPDE3-1 (LOC_OS01G22520.1) (TraesCS1A02G066400), LPDE3-1 (LOC_OS01G22520.1) (LOC123108104), LPDE3-1 (LOC_OS01G22520.1) (LOC123180227)
  PDH E1 heterotetramer = complex of 2 Ghost homologue of PDHE1A, 2 Ghost homologue of PDHE1B, 2 FAD
  PDH E2 trimer = complex of 3 Ghost homologue of PDHE2
Leads on, in another pathway, to: oxaloacetate + acetyl-CoA + H2O => citrate + CoA-SH

Members (3): LOC123108104, LOC123180227, TraesCS1A02G066400

Name of the pathway: Mitochondrial pyruvate metabolism
Plant Reactome R-TAE-1119351; GO: pyruvate catabolic process (GO:0042867)

Part of: Generation of precursor metabolites and energy